LPS core biosynthesis in Paraglaciecola arctica BSs20135

Class: Bacterial outer membrane biogenesis. Proteins placed by automatic annotation (unreviewed entries).

Member: lipid IVA 3-deoxy-D-manno-octulosonic acid transferase (EC 2.4.99.12). Genes: waaA (GARC_4983, K6YYT9)
  lipid IVA (E. coli) + CMP-3-deoxy-beta-D-manno-octulosonate = alpha-Kdo-(2->6)-lipid IVA (E. coli) + CMP + H(+) [RHEA:28066]
Member: 3-deoxy-D-manno-octulosonic acid kinase (EC 2.7.1.166). Genes: kdkA (GARC_4985, K6ZET2)
  an alpha-Kdo-(2->6)-lipid IVA + ATP = a 4-O-phospho-alpha-Kdo-(2->6)-lipid IVA + ADP + H(+) [RHEA:74271]
